Organism: Chenopodium quinoa
Source: MapMan bin assignment (MapMan store resource 546)

Genes assigned to this bin (2):
- aur62007425-ra
- aur62027308-ra

MapMan bin: Carbohydrate metabolism > sucrose metabolism > biosynthesis > cytosolic phosphoglucose isomerase
Identifier: 3.1.2.4
Parent bin: Carbohydrate metabolism > sucrose metabolism > biosynthesis
